Pyruvate fermentation to lactate in Salinisphaera hydrothermalis C41B8

Class: Fermentation. Proteins placed by automatic annotation (unreviewed entries).

Sub-pathway: (S)-lactate from pyruvate
Step 1 of 1: L-lactate dehydrogenase (EC 1.1.1.27). Genes: ldh (C41B8_15682, A0A084IHS8)
  (S)-lactate + NAD(+) = pyruvate + NADH + H(+) [RHEA:23444]
